Glycine, serine, alanine, and threonine metabolism in Kurthia senegalensis JC8E
Subsystem of AGORA2 Kurthia senegalensis JC8E, a genome-scale metabolic model of Kurthia senegalensis JC8E, version 2.01. It holds 14 reactions and 15 genes.
Reactions are grouped by the subsystem they have in other AGORA2 strains.

reaction | equation | compartment | EC | gene rule | PMID
ASPKi: aspartate kinase, irreversible | L-aspartate + ATP => 4-Phospho-L-aspartate + ADP | cytoplasm | - | KSHG_RS01790 | -
ASAD: aspartate-semialdehyde dehydrogenase | L-Aspartate 4-semialdehyde + NADP+ + phosphate <=> 4-Phospho-L-aspartate + H+ + NADPH | cytoplasm | 1.2.1.11 | KSHG_RS02575 | -
GHMT2r: Glycine Hydroxymethyltransferase, Reversible | L-serine + 5,6,7,8-Tetrahydrofolate <=> Glycine + H2O + 5,10-Methylenetetrahydrofolate | cytoplasm | 2.1.2.1 | KSHG_RS04500 | -
GCCa: glycine-cleavage complex | Glycine + H+ + Lipoylprotein => S-Aminomethyldihydrolipoylprotein + CO2 | cytoplasm | 1.4.4.2 | KSHG_RS05715 or KSHG_RS05720 | -
GCCb: glycine cleavage complex | S-Aminomethyldihydrolipoylprotein + 5,6,7,8-Tetrahydrofolate => Dihydrolipolprotein + 5,10-Methylenetetrahydrofolate + Ammonium | cytoplasm | 2.1.2.10 | KSHG_RS05725 and KSHG_RS11785 | -
GCCc: glycine-cleavage complex | Dihydrolipolprotein + NAD+ => H+ + Lipoylprotein + NADH | cytoplasm | 1.8.1.4 | (KSHG_RS11785 and unknown gene) or (KSHG_RS05715 and KSHG_RS05720 and KSHG_RS11785) | -
GLYAT: glycine C-acetyltransferase | Acetyl-CoA + Glycine <=> L-2-amino-3-oxobutanoic acid + CoA | cytoplasm | 2.3.1.29 | KSHG_RS04925 | -
THRAr: Threonine Aldolase | L-threonine <=> Acetaldehyde + Glycine | cytoplasm | 4.1.2.5 | KSHG_RS09030 | -
HSDx: homoserine dehydrogenase (NADH) | L-homoserine + NAD+ <=> L-Aspartate 4-semialdehyde + H+ + NADH | cytoplasm | 1.1.1.3 | KSHG_RS05170 | -
HSDy: homoserine dehydrogenase (NADPH) | L-homoserine + NADP+ <=> L-Aspartate 4-semialdehyde + H+ + NADPH | cytoplasm | 1.1.1.3 | KSHG_RS05170 | -
HSK: homoserine kinase | ATP + L-homoserine => ADP + H+ + O-phosphonato-L-homoserine(2-) | cytoplasm | 2.7.1.39 | KSHG_RS12885 | -
PGCDr: 3-Phospho-D-glycerateNAD+ 2-oxidoreductase | 3-Phospho-D-glycerate + NAD+ <=> 3-phosphonatooxypyruvate(3-) + H+ + NADH | cytoplasm | 1.1.1.95 | KSHG_RS05110 or KSHG_RS12290 | -
SERD_D: d_Serine deaminase | D-serine => Ammonium + Pyruvate | cytoplasm | 4.3.1.18 | KSHG_RS05535 | -
THRD: L-threonine dehydrogenase | NAD+ + L-threonine => L-2-amino-3-oxobutanoic acid + H+ + NADH | cytoplasm | 1.1.1.103 | KSHG_RS04890 | -

Genes: KSHG_RS02575, KSHG_RS01790, KSHG_RS05715, KSHG_RS05720, KSHG_RS05725, KSHG_RS11785, KSHG_RS04500, KSHG_RS04925, KSHG_RS05170, KSHG_RS12885, KSHG_RS05110, KSHG_RS12290, KSHG_RS05535, KSHG_RS09030, KSHG_RS04890